A KEGG organism pathway
Organism: Streptomyces griseoincarnatus (Prokaryotes > Bacteria > Actinomycetota > Streptomyces)
Genes are placed on KEGG's reference pathway by orthology. The organism may not use every step.

[Reactions]
  Homogentisate => 4-Maleylacetoacetate. Homogentisate + Oxygen <=> 4-Maleylacetoacetate (R02519, EC 1.13.11.5). Catalysed by homogentisate 1,2-dioxygenase: hmgA (UBV09_06845).
  4-Fumarylacetoacetate => Fumarate + Acetoacetate. Acetoacetate + Fumarate <=> 4-Fumarylacetoacetate + H2O (R01364, EC 3.7.1.2). Catalysed by fumarylacetoacetase: fahA (UBV09_19725).
  Acrylamide => Acrylic acid. Acrylic acid + Ammonia <=> Acrylamide + H2O (R05551, EC 3.5.1.4). Catalysed by amidase: UBV09_04030, UBV09_19765, UBV09_22110.
  2-Phenylacetamide => Phenylacetic acid. 2-Phenylacetamide + H2O <=> Phenylacetic acid + Ammonia (R02540, EC 3.5.1.4). Catalysed by amidase: UBV09_04030, UBV09_19765, UBV09_22110.

The pathway described above: Styrene degradation - Streptomyces griseoincarnatus
KEGG pathway sgro00643
Class: Metabolism > Xenobiotics biodegradation and metabolism
